Carbohydrate-active enzymes of one genome, by CAZy family (locus or protein name [GenBank protein]).
Glycoside Hydrolases (GH) in 34 proteins; GlycosylTransferases (GT) in 36 proteins; Polysaccharide Lyases (PL) in 2 proteins; Carbohydrate Esterases (CE) in 11 proteins; Carbohydrate-Binding Modules (CBM) in 17 proteins

GH1 (7): EVS87_018620 [QEO64148.1]; EVS87_011065 [QEO62736.1]; EVS87_018945 [QEO64208.1]; EVS87_009155 [QEO62366.1]; EVS87_000825 [QEO60804.1]; EVS87_019050 [QEO64225.1]; EVS87_018470 [QEO64120.1]
GH3 (1): EVS87_000450 [QEO60736.1]
GH4 (3): EVS87_003275 [QEO61257.1]; EVS87_009200 [QEO62375.1]; EVS87_018300 [QEO64086.1]
GH5 (1): EVS87_008175 [QEO62178.1]
GH9+CBM3 (1): EVS87_008160 [QEO62175.1]
GH10 (1): EVS87_008170 [QEO62177.1]
GH11 (1): EVS87_009595 [QEO62454.1]
GH13 (1): EVS87_003585 (TreC) [QEO61318.1]
GH16 (1): EVS87_002245 [QEO61070.1]
GH23 (2): EVS87_009685 [QEO62471.1]; EVS87_005845 [QEO61727.1]
GH28 (1): EVS87_015815 [QEO63608.1]
GH30 (1): EVS87_009185 [QEO62372.1]
GH32 (1): EVS87_018065 [QEO64040.1]
GH38 (1): EVS87_000870 (MngB) [QEO60811.1]
GH42 (1): EVS87_018865 [QEO64193.1]
GH43+CBM6 (1): EVS87_009190 [QEO62373.1]
GH43+CBM91 (1): EVS87_009615 [QEO62458.1]
GH48 (1): EVS87_008165 [QEO62176.1]
GH51 (1): EVS87_013425 [QEO63174.1]
GH53 (1): EVS87_018860 [QEO64192.1]
GH73 (1): EVS87_016995 [QEO63833.1]
GH105 (1): EVS87_014190 [QEO63321.1]
GH126 (1): EVS87_001875 [QEO61006.1]
GH171 (1): EVS87_000445 [QEO60735.1]
GT1 (1): EVS87_016335 [QEO63709.1]
GT2 (15): EVS87_018040 [QEO64035.1]; EVS87_001890 [QEO61009.1]; EVS87_017085 [QEO63850.1]; EVS87_003965 [QEO61390.1]; EVS87_016275 [QEO63697.1]; EVS87_017995 [QEO64026.1]; EVS87_003395 [QEO61281.1]; EVS87_016260 [QEO63694.1]; EVS87_016855 [QEO63806.1]; EVS87_003340 [QEO61270.1]; EVS87_014360 [QEO63352.1]; EVS87_009935 [QEO62519.1]; EVS87_017820 [QEO63991.1]; EVS87_016645 [QEO63767.1]; EVS87_016965 [QEO63827.1]
GT4 (5): EVS87_016270 [QEO63696.1]; EVS87_016280 [QEO63698.1]; EVS87_010350 (BshA) [QEO62598.1]; EVS87_016880 [QEO64497.1]; EVS87_016850 [QEO63805.1]
GT26 (1): EVS87_016985 [QEO63831.1]
GT28 (2): EVS87_010100 [QEO62552.1]; EVS87_007445 (MurG) [QEO62034.1]
GT51 (4): EVS87_010285 [QEO62586.1]; EVS87_017720 [QEO63971.1]; EVS87_015070 [QEO63465.1]; EVS87_004875 [QEO61545.1]
GT119 (4): EVS87_018105 [QEO64048.1]; EVS87_007440 (SpovE) [QEO62033.1]; EVS87_007245 (FtsW) [QEO61995.1]; EVS87_014670 (RodA) [QEO63389.1]
GT122 (1): EVS87_016265 [QEO63695.1]
GTnc (3): EVS87_017965 [QEO64020.1]; EVS87_003335 [QEO61269.1]; EVS87_003345 [QEO61271.1]
PL1 (1): EVS87_018355 [QEO64097.1]
PL9 (1): EVS87_018280 [QEO64082.1]
CE4 (6): EVS87_000405 (PdaB) [QEO60732.1]; EVS87_012450 [QEO62992.1]; EVS87_016325 [QEO63707.1]; EVS87_003715 (PdaA) [QEO61342.1]; EVS87_008240 [QEO62190.1]; EVS87_012015 [QEO62917.1]
CE7 (1): EVS87_001375 [QEO60907.1]
CE8 (1): EVS87_009500 [QEO62435.1]
CE9 (1): EVS87_016545 (NagA) [QEO63748.1]
CE12 (1): EVS87_003835 [QEO61364.1]
CE14 (1): EVS87_010355 (Bshb1) [QEO62599.1]
CBM50 (9): EVS87_012140 [QEO62937.1]; EVS87_014775 [QEO63408.1]; EVS87_010635 [QEO62654.1]; EVS87_010670 [QEO62661.1]; EVS87_006185 [QEO61792.1]; EVS87_013105 [QEO63118.1]; EVS87_005175 [QEO61603.1]; EVS87_006855 [QEO61922.1]; EVS87_012965 (SafA) [QEO63091.1]
CBM50+CBM50 (2): EVS87_004570 [QEO61487.1]; EVS87_009715 [QEO62477.1]
CBM50+CBM50+CBM50+CBM50 (1): EVS87_009805 [QEO62493.1]
CBM50+CBM50+GH18 (1): EVS87_019640 [QEO64328.1]
CBM63 (1): EVS87_010960 [QEO62715.1]

The entry described above is Bacillus altitudinis CHB19.